MapMan bin: Enzyme classification > EC_1 oxidoreductases > EC_1.14 oxidoreductase acting on paired donor with incorporation or reduction of molecular oxygen
Species: Brachypodium distachyon
Database: MapMan bin assignment (PLAZA 5.0)
Identifier: 50.1.13
Parent bin: Enzyme classification > EC_1 oxidoreductases

Genes assigned to this bin (235):
Bradi1g02670, Bradi1g02736, Bradi1g11330, Bradi1g36300, Bradi1g36790, Bradi1g47789, Bradi1g49831, Bradi1g49841, Bradi1g56986, Bradi1g61414, Bradi1g61422, Bradi1g61431, Bradi1g76121, Bradi2g07598, Bradi2g24901, Bradi2g27782, Bradi2g41750, Bradi2g44128, Bradi2g44172, Bradi3g18020, Bradi3g18210, Bradi3g36341, Bradi3g36680, Bradi3g43595, Bradi3g43611,
Bradi4g03450, Bradi4g08997, Bradi4g09019, Bradi4g11010, Bradi4g27400, Bradi4g42536, Bradi5g00961, Bradi5g01397, Bradi5g03264, Bradi5g03329, Bradi5g10721, Bradi5g18790, Bradi5g21460, Bradi5g21486, Bradi5g25691, LOC100820946, LOC100821145, LOC100821216, LOC100821412, LOC100821505, LOC100821517, LOC100821630, LOC100821649, LOC100822034, LOC100822142,
LOC100822263, LOC100822306, LOC100822381, LOC100822597, LOC100822889, LOC100823196, LOC100823280, LOC100824404, LOC100824412, LOC100824560, LOC100824564, LOC100824609, LOC100824717, LOC100825010, LOC100825039, LOC100825186, LOC100825228, LOC100825242, LOC100825320, LOC100825573, LOC100826203, LOC100826258, LOC100826339, LOC100826397, LOC100826419,
LOC100826470, LOC100826534, LOC100826887, LOC100826947, LOC100827230, LOC100827267, LOC100827324, LOC100827325, LOC100827602, LOC100827625, LOC100827628, LOC100827647, LOC100827693, LOC100828060, LOC100828106, LOC100828136, LOC100828362, LOC100828467, LOC100828487, LOC100828667, LOC100828703, LOC100828788, LOC100829113, LOC100829177, LOC100829179,
LOC100829305, LOC100829349, LOC100829389, LOC100829406, LOC100829569, LOC100829713, LOC100829814, LOC100829850, LOC100830268, LOC100830479, LOC100830564, LOC100830639, LOC100830789, LOC100830873, LOC100830929, LOC100831031, LOC100831402, LOC100832046, LOC100832091, LOC100832240, LOC100832339, LOC100832455, LOC100832500, LOC100832731, LOC100832751,
LOC100832834, LOC100832881, LOC100832920, LOC100833091, LOC100833098, LOC100833194, LOC100833374, LOC100833437, LOC100833643, LOC100833979, LOC100834069, LOC100834183, LOC100834283, LOC100834493, LOC100834695, LOC100834781, LOC100834836, LOC100834866, LOC100834983, LOC100835002, LOC100835232, LOC100835251, LOC100835345, LOC100835379, LOC100835487,
LOC100835818, LOC100835996, LOC100836615, LOC100836875, LOC100837184, LOC100837311, LOC100837406, LOC100837581, LOC100837612, LOC100837734, LOC100837893, LOC100838001, LOC100838018, LOC100838146, LOC100838193, LOC100838199, LOC100838201, LOC100838300, LOC100838440, LOC100838473, LOC100838596, LOC100838624, LOC100838753, LOC100839015, LOC100839399,
LOC100839671, LOC100839672, LOC100839700, LOC100839994, LOC100840136, LOC100840313, LOC100840465, LOC100840622, LOC100840923, LOC100841285, LOC100841298, LOC100841337, LOC100841460, LOC100841551, LOC100841584, LOC100841604, LOC100842137, LOC100842216, LOC100842224, LOC100842226, LOC100842307, LOC100842426, LOC100842530, LOC100842597, LOC100842616,
LOC100842753, LOC100843092, LOC100843183, LOC100843565, LOC100843605, LOC100843792, LOC100843871, LOC100844053, LOC100844101, LOC100844122, LOC100844445, LOC100844598, LOC100844772, LOC100844823, LOC100845142, LOC100845172, LOC100845211, LOC100845284, LOC100845553, LOC100845626, LOC100845845, LOC100846092, LOC100846212, LOC100846448, LOC100846654,
LOC100846787, LOC104581380, LOC104582803, LOC104582990, LOC104585106, LOC104585178, LOC104585427, LOC106865392, LOC106865484, LOC112272315
